D-Amino acid metabolism - Paenibacillus graminis
KEGG pathway pgm00470
Organism: Paenibacillus graminis (Prokaryotes > Bacteria > Bacilli > Paenibacillus)
Derived from the reference map by orthology, which does not show that the pathway is active here.
Class: Metabolism > Metabolism of other amino acids

[Reactions]
- L-Alanine <=> D-Alanine (R00401, EC 5.1.1.1). Catalysed by alanine racemase: PGRAT_06540.
- D-Alanine => D-Alanyl-D-alanine. ATP + 2 D-Alanine <=> ADP + Orthophosphate + D-Alanyl-D-alanine (R01150, EC 6.3.2.4). Catalysed by D-alanine-D-alanine ligase: ddl (PGRAT_03495).
- D-Glutamine => D-Glutamate. D-Glutamine + H2O <=> D-Glutamate + Ammonia (R01579, EC 3.5.1.2). Catalysed by phosphoribosylformylglycinamidine synthase subunit PurQ / glutaminase: PGRAT_03775.
- D-Glutamate => UDP-N-acetylmuramoyl-L-alanyl-D-glutamate. ATP + UDP-N-acetylmuramoyl-L-alanine + D-Glutamate <=> ADP + Orthophosphate + UDP-N-acetylmuramoyl-L-alanyl-D-glutamate (R02783, EC 6.3.2.9). Catalysed by UDP-N-acetylmuramoylalanine--D-glutamate ligase: murD (PGRAT_24565).
- L-Glutamate <=> D-Glutamate (R00260, EC 5.1.1.3). Catalysed by glutamate racemase: PGRAT_11745.
- LL-2,6-Diaminoheptanedioate <=> meso-2,6-Diaminoheptanedioate (R02735, EC 5.1.1.7). Catalysed by diaminopimelate epimerase: PGRAT_13450.
- meso-2,6-Diaminoheptanedioate => L-Lysine. meso-2,6-Diaminoheptanedioate <=> L-Lysine + CO2 (R00451, EC 4.1.1.20). Catalysed by diaminopimelate decarboxylase: PGRAT_21230.
